A KEGG organism pathway
Organism: Legionella waltersii (Prokaryotes > Bacteria > other Gammaproteobacteria > Legionella)
Derived from the reference map by orthology, which does not show that the pathway is active here.

Reaction sequence 1
Step 1: Pyruvate + Thiamin diphosphate => 2-(alpha-Hydroxyethyl)thiamine diphosphate. Pyruvate + Thiamin diphosphate <=> 2-(alpha-Hydroxyethyl)thiamine diphosphate + CO2 (R00014, EC 1.2.4.1). Catalysed by pyruvate dehydrogenase E1 component: aceE (SAMEA4504053_1736).
Step 2: 2-(alpha-Hydroxyethyl)thiamine diphosphate + Enzyme N6-(lipoyl)lysine <=> [Dihydrolipoyllysine-residue acetyltransferase] S-acetyldihydrolipoyllysine + Thiamin diphosphate (R03270, EC 1.2.4.1). Catalysed by pyruvate dehydrogenase E1 component: aceE.
Step 3: [Dihydrolipoyllysine-residue acetyltransferase] S-acetyldihydrolipoyllysine => Acetyl-CoA + Enzyme N6-(dihydrolipoyl)lysine. Acetyl-CoA + Enzyme N6-(dihydrolipoyl)lysine <=> CoA + [Dihydrolipoyllysine-residue acetyltransferase] S-acetyldihydrolipoyllysine (R02569, EC 2.3.1.12). Catalysed by pyruvate dehydrogenase E2 component (dihydrolipoyllysine-residue acetyltransferase): aceF (SAMEA4504053_1735).
* Alternative to steps 1-3: Pyruvate => Acetyl-CoA. Pyruvate + CoA + NAD+ <=> Acetyl-CoA + CO2 + NADH + H+ (R00209, EC 1.2.1.104). Catalysed by pyruvate dehydrogenase E1 component: aceE; dihydrolipoyl dehydrogenase: lpdA (SAMEA4504053_1734); pyruvate dehydrogenase E2 component (dihydrolipoyllysine-residue acetyltransferase): aceF.
Step 4: Enzyme N6-(dihydrolipoyl)lysine <=> Enzyme N6-(lipoyl)lysine. Enzyme N6-(dihydrolipoyl)lysine + NAD+ <=> Enzyme N6-(lipoyl)lysine + NADH + H+ (R07618, EC 1.8.1.4). Catalysed by dihydrolipoyl dehydrogenase: lpdA.

Reaction sequence 2
Step 1: Octanoyl-[acp] => [Lipoyl-carrier protein E2]-N6-octanoyl-L-lysine. Octanoyl-[acp] + Lipoyl-carrier protein E2 <=> [Lipoyl-carrier protein E2]-N6-octanoyl-L-lysine + Acyl-carrier protein (R12427, EC 2.3.1.181). Catalysed by lipoyl(octanoyl) transferase: lipB (SAMEA4504053_1744).
Step 2: [Lipoyl-carrier protein E2]-N6-octanoyl-L-lysine => Enzyme N6-(dihydrolipoyl)lysine. [Lipoyl-carrier protein E2]-N6-octanoyl-L-lysine + [Fe-S] cluster scaffold protein carrying a [4Fe-4S]2+ cluster + 2 S-Adenosyl-L-methionine + 2 Reduced [2Fe-2S] ferredoxin + 8 H+ <=> Enzyme N6-(dihydrolipoyl)lysine + [Fe-S] cluster scaffold protein + 2 Hydrogen sulfide + 4 Fe2+ + 2 L-Methionine + 2 5'-Deoxyadenosine + 2 Oxidized [2Fe-2S] ferredoxin (R12423, EC 2.8.1.8). Catalysed by lipoyl synthase: lipA (SAMEA4504053_1059).
Step 3: From the substrate of step 1: Octanoyl-[acp] => [Glycine cleavage system H]-N6-octanoyl-L-lysine. Octanoyl-[acp] + Glycine cleavage system H <=> [Glycine cleavage system H]-N6-octanoyl-L-lysine + Acyl-carrier protein (R12428, EC 2.3.1.181). Catalysed by lipoyl(octanoyl) transferase: lipB.
Step 4: [Glycine cleavage system H]-N6-octanoyl-L-lysine => Dihydrolipoylprotein. [Glycine cleavage system H]-N6-octanoyl-L-lysine + [Fe-S] cluster scaffold protein carrying a [4Fe-4S]2+ cluster + 2 S-Adenosyl-L-methionine + 2 Reduced [2Fe-2S] ferredoxin + 8 H+ <=> Dihydrolipoylprotein + [Fe-S] cluster scaffold protein + 2 Hydrogen sulfide + 4 Fe2+ + 2 L-Methionine + 2 5'-Deoxyadenosine + 2 Oxidized [2Fe-2S] ferredoxin (R12424, EC 2.8.1.8). Catalysed by lipoyl synthase: lipA.

Reaction sequence 3
Step 1: Glycine + Lipoylprotein <=> [Protein]-S8-aminomethyldihydrolipoyllysine + CO2 (R03425, EC 1.4.4.2). Catalysed by glycine cleavage system P protein (glycine dehydrogenase) subunit 1: gcsA (SAMEA4504053_0141); glycine cleavage system P protein (glycine dehydrogenase) subunit 2: gcsB (SAMEA4504053_0139).
Step 2: [Protein]-S8-aminomethyldihydrolipoyllysine + Tetrahydrofolate <=> Dihydrolipoylprotein + 5,10-Methylenetetrahydrofolate + Ammonia (R04125, EC 2.1.2.10). Catalysed by glycine cleavage system T protein (aminomethyltransferase): gcvT (SAMEA4504053_0143).
Step 3: Dihydrolipoylprotein <=> Lipoylprotein. Dihydrolipoylprotein + NAD+ <=> Lipoylprotein + NADH + H+ (R03815, EC 1.8.1.4). Catalysed by dihydrolipoyl dehydrogenase: lpdA.
Step 4: From the substrate of step 2: Glycine + Tetrahydrofolate => Ammonia + 5,10-Methylenetetrahydrofolate. Glycine + Tetrahydrofolate + NAD+ <=> 5,10-Methylenetetrahydrofolate + Ammonia + CO2 + NADH + H+ (R01221, EC 1.4.1.27). Catalysed by glycine cleavage system P protein (glycine dehydrogenase) subunit 1: gcsA; glycine cleavage system P protein (glycine dehydrogenase) subunit 2: gcsB; dihydrolipoyl dehydrogenase: lpdA; glycine cleavage system T protein (aminomethyltransferase): gcvT; glycine cleavage system H protein: gcvH (SAMEA4504053_0142).

Further reactions
* Links Enzyme N6-(dihydrolipoyl)lysine + 2-Methylpropanoyl-CoA and [Dihydrolipoyllysine-residue (2-methylpropanoyl)transferase] S-(2-methylpropanoyl)dihydrolipoyllysine. 2-Methylpropanoyl-CoA + Enzyme N6-(dihydrolipoyl)lysine <=> CoA + [Dihydrolipoyllysine-residue (2-methylpropanoyl)transferase] S-(2-methylpropanoyl)dihydrolipoyllysine (R02662, EC 2.3.1.168). Catalysed by 2-oxoisovalerate dehydrogenase E2 component (dihydrolipoyl transacylase): odp2 (SAMEA4504053_1794).
* Links Enzyme N6-(dihydrolipoyl)lysine + (S)-2-Methylbutanoyl-CoA and [Dihydrolipoyllysine-residue (2-methylpropanoyl)transferase] S-(2-methylbutanoyl)dihydrolipoyllysine. (S)-2-Methylbutanoyl-CoA + Enzyme N6-(dihydrolipoyl)lysine <=> CoA + [Dihydrolipoyllysine-residue (2-methylpropanoyl)transferase] S-(2-methylbutanoyl)dihydrolipoyllysine (R03174, EC 2.3.1.168). Catalysed by 2-oxoisovalerate dehydrogenase E2 component (dihydrolipoyl transacylase): odp2.
* Links Enzyme N6-(dihydrolipoyl)lysine + 3-Methylbutanoyl-CoA and [Dihydrolipoyllysine-residue (2-methylpropanoyl)transferase] S-(3-methylbutanoyl)dihydrolipoyllysine. 3-Methylbutanoyl-CoA + Enzyme N6-(dihydrolipoyl)lysine <=> CoA + [Dihydrolipoyllysine-residue (2-methylpropanoyl)transferase] S-(3-methylbutanoyl)dihydrolipoyllysine (R04097, EC 2.3.1.168). Catalysed by 2-oxoisovalerate dehydrogenase E2 component (dihydrolipoyl transacylase): odp2.
* 2-Oxoglutarate + Thiamin diphosphate => 3-Carboxy-1-hydroxypropyl-ThPP. 2-Oxoglutarate + Thiamin diphosphate <=> 3-Carboxy-1-hydroxypropyl-ThPP + CO2 (R00621, EC 1.2.4.2). Catalysed by 2-oxoglutarate dehydrogenase E1 component: sucA (SAMEA4504053_0862).
* 3-Carboxy-1-hydroxypropyl-ThPP + Enzyme N6-(lipoyl)lysine <=> [Dihydrolipoyllysine-residue succinyltransferase] S-succinyldihydrolipoyllysine + Thiamin diphosphate (R03316, EC 1.2.4.2). Catalysed by 2-oxoglutarate dehydrogenase E1 component: sucA.
* Links Thiamin diphosphate + 3-Methyl-2-oxobutanoic acid and 2-Methyl-1-hydroxypropyl-ThPP. 3-Methyl-2-oxobutanoic acid + Thiamin diphosphate <=> 2-Methyl-1-hydroxypropyl-ThPP + CO2 (R07599, EC 1.2.4.4). Catalysed by 2-oxoisovalerate dehydrogenase E1 component subunit alpha: pdhA (SAMEA4504053_1792); 2-oxoisovalerate dehydrogenase E1 component subunit beta: pdhB_1 (SAMEA4504053_1793); 2-oxoisovalerate dehydrogenase E1 component: pdhB_2 (SAMEA4504053_3062).
* Links 2-Methyl-1-hydroxypropyl-ThPP + Enzyme N6-(lipoyl)lysine and Thiamin diphosphate + [Dihydrolipoyllysine-residue (2-methylpropanoyl)transferase] S-(2-methylpropanoyl)dihydrolipoyllysine. 2-Methyl-1-hydroxypropyl-ThPP + Enzyme N6-(lipoyl)lysine <=> [Dihydrolipoyllysine-residue (2-methylpropanoyl)transferase] S-(2-methylpropanoyl)dihydrolipoyllysine + Thiamin diphosphate (R07600, EC 1.2.4.4). Catalysed by 2-oxoisovalerate dehydrogenase E1 component subunit alpha: pdhA; 2-oxoisovalerate dehydrogenase E1 component subunit beta: pdhB_1; 2-oxoisovalerate dehydrogenase E1 component: pdhB_2.
* Links Thiamin diphosphate + 4-Methyl-2-oxopentanoate and 3-Methyl-1-hydroxybutyl-ThPP. 4-Methyl-2-oxopentanoate + Thiamin diphosphate <=> 3-Methyl-1-hydroxybutyl-ThPP + CO2 (R07601, EC 1.2.4.4). Catalysed by 2-oxoisovalerate dehydrogenase E1 component subunit alpha: pdhA; 2-oxoisovalerate dehydrogenase E1 component subunit beta: pdhB_1; 2-oxoisovalerate dehydrogenase E1 component: pdhB_2.
* Links 3-Methyl-1-hydroxybutyl-ThPP + Enzyme N6-(lipoyl)lysine and Thiamin diphosphate + [Dihydrolipoyllysine-residue (2-methylpropanoyl)transferase] S-(3-methylbutanoyl)dihydrolipoyllysine. 3-Methyl-1-hydroxybutyl-ThPP + Enzyme N6-(lipoyl)lysine <=> [Dihydrolipoyllysine-residue (2-methylpropanoyl)transferase] S-(3-methylbutanoyl)dihydrolipoyllysine + Thiamin diphosphate (R07602, EC 1.2.4.4). Catalysed by 2-oxoisovalerate dehydrogenase E1 component subunit alpha: pdhA; 2-oxoisovalerate dehydrogenase E1 component subunit beta: pdhB_1; 2-oxoisovalerate dehydrogenase E1 component: pdhB_2.
* Links Thiamin diphosphate + (S)-3-Methyl-2-oxopentanoic acid and 2-Methyl-1-hydroxybutyl-ThPP. (S)-3-Methyl-2-oxopentanoic acid + Thiamin diphosphate <=> 2-Methyl-1-hydroxybutyl-ThPP + CO2 (R07603, EC 1.2.4.4). Catalysed by 2-oxoisovalerate dehydrogenase E1 component subunit alpha: pdhA; 2-oxoisovalerate dehydrogenase E1 component subunit beta: pdhB_1; 2-oxoisovalerate dehydrogenase E1 component: pdhB_2.
* Links 2-Methyl-1-hydroxybutyl-ThPP + Enzyme N6-(lipoyl)lysine and Thiamin diphosphate + [Dihydrolipoyllysine-residue (2-methylpropanoyl)transferase] S-(2-methylbutanoyl)dihydrolipoyllysine. 2-Methyl-1-hydroxybutyl-ThPP + Enzyme N6-(lipoyl)lysine <=> [Dihydrolipoyllysine-residue (2-methylpropanoyl)transferase] S-(2-methylbutanoyl)dihydrolipoyllysine + Thiamin diphosphate (R07604, EC 1.2.4.4). Catalysed by 2-oxoisovalerate dehydrogenase E1 component subunit alpha: pdhA; 2-oxoisovalerate dehydrogenase E1 component subunit beta: pdhB_1; 2-oxoisovalerate dehydrogenase E1 component: pdhB_2.
* [Dihydrolipoyllysine-residue succinyltransferase] S-glutaryldihydrolipoyllysine => Enzyme N6-(dihydrolipoyl)lysine + Glutaryl-CoA. Glutaryl-CoA + Enzyme N6-(dihydrolipoyl)lysine <=> CoA + [Dihydrolipoyllysine-residue succinyltransferase] S-glutaryldihydrolipoyllysine (R02571, EC 2.3.1.61). Catalysed by 2-oxoglutarate dehydrogenase E2 component (dihydrolipoamide succinyltransferase): sucB (SAMEA4504053_0863).
* [Dihydrolipoyllysine-residue succinyltransferase] S-succinyldihydrolipoyllysine => Succinyl-CoA + Enzyme N6-(dihydrolipoyl)lysine. Succinyl-CoA + Enzyme N6-(dihydrolipoyl)lysine <=> CoA + [Dihydrolipoyllysine-residue succinyltransferase] S-succinyldihydrolipoyllysine (R02570, EC 2.3.1.61). Catalysed by 2-oxoglutarate dehydrogenase E2 component (dihydrolipoamide succinyltransferase): sucB.

Name of this pathway: Lipoic acid metabolism - Legionella waltersii
KEGG pathway lwa00785
Class: Metabolism > Metabolism of cofactors and vitamins

Modules complete in this genome
* Glycine cleavage system (M00621)
* Pyruvate oxidation, pyruvate => acetyl-CoA (M00307)
* Lipoic acid biosynthesis, plants and bacteria, octanoyl-ACP => dihydrolipoyl-E2/H (M00881)
